S-adenosyl-L-methionine biosynthesis in Flavobacterium chungangense

Class: Amino-acid biosynthesis. Proteins placed by automatic annotation (unreviewed entries).

Sub-pathway: S-adenosyl-L-methionine from L-methionine
Step 1 of 1: methionine adenosyltransferase (EC 2.5.1.6). Genes: metK (FLACHUCJ7_01264, A0A6V6YU97)
  L-methionine + ATP + H2O = S-adenosyl-L-methionine + phosphate + diphosphate [RHEA:21080]
